A KEGG organism pathway
Organism: Shewanella chilikensis (Prokaryotes > Bacteria > other Gammaproteobacteria > Shewanella)
The steps and any description are KEGG's general ones. This genome's genes are matched to them by orthology.

Interactions and regulation (reference wiring, genes placed by orthology):
GII14_14490 [iscS] activates GII14_09170 [TST].
GII14_14490 [iscS] activates tusA/GII14_11155 [tusA].
tusA/GII14_11155 [tusA] activates tusD.
tusD activates tusC and tusE.
tusE activates mnmA by binding.
moaD binds moeB.
moaD activates moaE.
GII14_14490 [iscS] activates moeB.
dsrH activates tusC.
GII14_14490 [iscS] activates thiI.

Genes:
GII14_14490: IscS subfamily cysteine desulfurase [K04487; EC 2.8.1.7]
GII14_09170: sulfurtransferase [K01011; EC 2.8.1.1, 2.8.1.2]
tusA (GII14_00060): sulfurtransferase TusA [K04085; EC 2.8.1.-]
GII14_11155: response regulator SirA [K04085; EC 2.8.1.-]
dsrH (GII14_11515): sulfurtransferase complex subunit TusB [K07237]
tusC (GII14_11510): sulfurtransferase complex subunit TusC [K07236]
tusD (GII14_11505): sulfurtransferase complex subunit TusD [K07235; EC 2.8.1.-]
tusE (GII14_11520): TusE/DsrC/DsvC family sulfur relay protein [K11179; EC 2.8.1.-]
mnmA (GII14_09750): tRNA 2-thiouridine(34) synthase MnmA [K00566; EC 2.8.1.13]
moaE (GII14_21835): molybdopterin synthase catalytic subunit MoaE [K03635; EC 2.8.1.12]
moaA (GII14_00510): GTP 3',8-cyclase MoaA [K03639; EC 4.1.99.22]
moaA (GII14_21815): GTP 3',8-cyclase MoaA [K03639; EC 4.1.99.22]
moaD (GII14_21830): molybdopterin synthase sulfur carrier subunit [K03636]
moeB (GII14_21915): molybdopterin-synthase adenylyltransferase MoeB [K21029; EC 2.7.7.80]
moaC (GII14_21825): cyclic pyranopterin monophosphate synthase MoaC [K03637; EC 4.6.1.17]
GII14_21605: molybdopterin adenylyltransferase [K03831; EC 2.7.7.75]
moaB (GII14_21820): molybdenum cofactor biosynthesis protein B [K03638; EC 2.7.7.75]
thiI (GII14_15310): tRNA 4-thiouridine(8) synthase ThiI [K03151; EC 2.8.1.4]
thiS (GII14_10860): sulfur carrier protein ThiS [K03154]

Name of this pathway: Sulfur relay system - Shewanella chilikensis
KEGG pathway schk04122
Class: Genetic Information Processing > Folding, sorting and degradation

Ubiquitin and ubiquitin-like proteins (Ubls) are signalling messengers that control many cellular functions, such as cell proliferation, apoptosis, and DNA repair. It is suggested that Ub-protein modification evolved from prokaryotic sulfurtransfer systems. Molybdenum cofactor (Moco) and thiamin are sulfur-containing cofactors whose biosynthesis includes a key sulfur transfer step that uses unique sulfur carrier proteins, MoaD and ThiS. Ubiquitin, MoaD, and ThiS are all structurally related proteins whose C-termini are activated through adenylation by homologous E1-like enzymes. s2T biosynthesis may share similar chemistry with Moco and thiamin synthesis. In Saccharomyces cerevisiae, Urm1 and Uba4 function as part of a ubl protein conjugation system, though they have sequence homology to bacterial sulfur-transfer enzymes and the ability to function in sulfur transfer.
